Isomerases: isomerases altering macromolecular conformation (EC 5.6) in the metabolic network rhea_CLOD6 of Clostridioides difficile (strain 630) (Peptoclostridium difficile)

- ADP + H(+) + phosphate <=> ATP + H2O [generic compartment 1]. Genes: CD630_10410 or CD630_28050 or CD630_26290. EC 5.6.2.4
